# Exopolysaccharide biosynthesis - Bacillus vallismortis
KEGG pathway bvm00543
Organism: Bacillus vallismortis (Prokaryotes > Bacteria > Bacilli > Bacillus)
Projected from a reference pathway through KEGG orthologs, so not all of it need apply to this organism.
Class: Metabolism > Glycan biosynthesis and metabolism

Genes:
  B9C48_16770: undecaprenyl-phosphate alpha-N-acetylglucosaminyl 1-phosphate transferase [K02851; EC 2.7.8.33, 2.7.8.35]
  B9C48_00615: serine O-acetyltransferase [K00640; EC 2.3.1.30]
